MapMan bin: Redox homeostasis > low-molecular-weight scavengers > ascorbate biosynthesis > phosphomannose isomerase (PMI)
Species: Arabidopsis thaliana
Database: MapMan bin assignment (Mercator4 X4, Ensembl Plants 39)
Identifier: 10.3.1.1
Parent bin: Redox homeostasis > low-molecular-weight scavengers > ascorbate biosynthesis

Genes assigned to this bin (2):
- MEE31 (Mannose-6-phosphate isomerase, type I)
- DIN9 (Mannose-6-phosphate isomerase, type I)
